# Cellular respiration > oxidative phosphorylation > NADH dehydrogenase complex > module Q (electron output) > component NQO9/TYKY

Organism: Lotus japonicus
Source: MapMan bin assignment (PLAZA 5.0)

Genes assigned to this bin (2):
- Lj2g0023328
- Lj2g0008973

Identifier: 2.4.1.2.4
Parent bin: Cellular respiration > oxidative phosphorylation > NADH dehydrogenase complex > module Q (electron output)
